MapMan bin: Coenzyme metabolism > iron-sulfur cluster assembly machinery > mitochondrial ISC system > assembly phase > adrenodoxin
Species: Lactuca sativa
Database: MapMan bin assignment (PLAZA 5.0)
Identifier: 7.11.2.1.5
Parent bin: Coenzyme metabolism > iron-sulfur cluster assembly machinery > mitochondrial ISC system > assembly phase

Genes assigned to this bin (1):
- Lsat_1_v5_gn_4_91180
